Acetyl-CoA biosynthesis in Acidithiobacillus ferridurans

Class: Metabolic intermediate biosynthesis. Proteins placed by automatic annotation (unreviewed entries).

Sub-pathway: acetyl-CoA from acetate
Step 1 of 2: acetate kinase (EC 2.7.2.1). Genes: ackA (AFERRID_00540, A0A2Z6IEV6), ackA (AFERRID_27790, A0A2Z6ILA3)
  acetate + ATP = acetyl phosphate + ADP [RHEA:11352]
